Protein glycosylation in Buphagus erythrorhynchus

Class: Protein modification. Proteins placed by automatic annotation (unreviewed entries).

Member: alpha-1,3-mannosyl-glycoprotein 2-beta-N-acetylglucosaminyltransferase (EC 2.4.1.101). Genes: Mgat1 (BUPERY_R11327, A0A7L3GYN9)
  N(4)-(alpha-D-Man-(1->3)-[alpha-D-Man-(1->3)-[alpha-D-Man-(1->6)]-alpha-D-Man-(1->6)]-beta-D-Man-(1->4)-beta-D-GlcNAc-(1->4)-beta-D-GlcNAc)-L-asparaginyl-[protein] (N-glucan mannose isomer 5A1,2) + UDP-N-acetyl-alpha-D-glucosamine = N(4)-{beta-D-GlcNAc-(1->2)-alpha-D-Man-(1->3)-[alpha-D-Man-(1->3)-[alpha-D-Man-(1->6)]-alpha-D-Man-(1->6)]-beta-D-Man-(1->4)-beta-D-GlcNAc-(1->4)-beta-D-GlcNAc}-L-asparaginyl-[protein] + UDP + H(+) [RHEA:11456]
Member: alpha-1,6-mannosyl-glycoprotein 2-beta-N-acetylglucosaminyltransferase (EC 2.4.1.143). Genes: Mgat2 (BUPERY_R11295, A0A7L3HLX0)
  an N(4)-{beta-D-GlcNAc-(1->2)-alpha-D-Man-(1->3)-[alpha-D-Man-(1->6)]-beta-D-Man-(1->4)-beta-D-GlcNAc-(1->4)-beta-D-GlcNAc}-L-asparaginyl-[protein] + UDP-N-acetyl-alpha-D-glucosamine = N(4)-{beta-D-GlcNAc-(1->2)-alpha-D-Man-(1->3)-[beta-D-GlcNAc-(1->2)-alpha-D-Man-(1->6)]-beta-D-Man-(1->4)-beta-D-GlcNAc-(1->4)-beta-D-GlcNAc}-L-asparaginyl-[protein] + UDP + H(+) [RHEA:12941]
Member: dolichyldiphosphatase (EC 3.6.1.43). Genes: Dolpp1 (BUPERY_R06480, A0A7L3H0Q9)
  a di-trans,poly-cis-dolichyl diphosphate + H2O = a di-trans,poly-cis-dolichyl phosphate + phosphate + H(+) [RHEA:14385]
Member: xylosylprotein 4-beta-galactosyltransferase (EC 2.4.1.133). Genes: B4galt7 (BUPERY_R08719, A0A7L3HM30)
  3-O-(beta-D-xylosyl)-L-seryl-[protein] + UDP-alpha-D-galactose = 3-O-(beta-D-galactosyl-(1->4)-beta-D-xylosyl)-L-seryl-[protein] + UDP + H(+) [RHEA:15297]
Member: N-acetylgalactosaminide beta-1,3-galactosyltransferase (EC 2.4.1.122). Genes: C1galt1 (BUPERY_R10545, A0A7L3HHZ2)
  an N-acetyl-alpha-D-galactosaminyl derivative + UDP-alpha-D-galactose = a beta-D-galactosyl-(1->3)-N-acetyl-alpha-D-galactosaminyl derivative + UDP + H(+) [RHEA:15621]
Member: alpha-1,6-mannosyl-glycoprotein 6-beta-N-acetylglucosaminyltransferase (EC 2.4.1.155). Genes: Mgat5 (BUPERY_R05136, A0A7L3H9P9)
  N(4)-{beta-D-GlcNAc-(1->2)-[beta-D-GlcNAc-(1->4)]-alpha-D-Man-(1->3)-[beta-D-GlcNAc-(1->2)-alpha-D-Man-(1->6)]-beta-D-Man-(1->4)-beta-D-GlcNAc-(1->4)-beta-D-GlcNAc}-L-asparaginyl-[protein] + UDP-N-acetyl-alpha-D-glucosamine = N(4)-{beta-D-GlcNAc-(1->2)-[beta-D-GlcNAc-(1->4)]-alpha-D-Man-(1->3)-[beta-D-GlcNAc-(1->2)-[beta-D-GlcNAc-(1->6)]-alpha-D-Man-(1->6)]-beta-D-Man-(1->4)-beta-D-GlcNAc-(1->4)-beta-D-GlcNAc}-L-asparaginyl-[protein] + UDP + H(+) [RHEA:16921]
Member: N-acetyllactosamine synthase (EC 2.4.1.90). Genes: B4galt1 (BUPERY_R02427, A0A7L3HAB2)
  N-acetyl-D-glucosamine + UDP-alpha-D-galactose = beta-D-galactosyl-(1->4)-N-acetyl-D-glucosamine + UDP + H(+) [RHEA:17745]
Member: N-acetyllactosamine synthase (EC 2.4.1.90); neolactotriaosylceramide beta-1,4-galactosyltransferase (EC 2.4.1.275); beta-N-acetylglucosaminylglycopeptide beta-1,4-galactosyltransferase (EC 2.4.1.38). Genes: B4galt3_1 (BUPERY_R02230, A0A7L3HJH9)
  N-acetyl-D-glucosamine + UDP-alpha-D-galactose = beta-D-galactosyl-(1->4)-N-acetyl-D-glucosamine + UDP + H(+) [RHEA:17745]
  a beta-D-GlcNAc-(1->3)-beta-D-Gal-(1->4)-beta-D-Glc-(1<->1)-Cer(d18:1(4E)) + UDP-alpha-D-galactose = a neolactoside nLc4Cer(d18:1(4E)) + UDP + H(+) [RHEA:31499]
  an N-acetyl-beta-D-glucosaminyl derivative + UDP-alpha-D-galactose = a beta-D-galactosyl-(1->4)-N-acetyl-beta-D-glucosaminyl derivative + UDP + H(+) [RHEA:22932]
  a beta-D-glucosylceramide + UDP-alpha-D-galactose = a beta-D-galactosyl-(1->4)-beta-D-glucosyl-(1<->1)-ceramide + UDP + H(+) [RHEA:62552]
  a neolactoside IV(3)-beta-GlcNAc-nLc4Cer + UDP-alpha-D-galactose = a neolactoside nLc6Cer + UDP + H(+) [RHEA:62548]
Member: dolichyl-phosphate beta-D-mannosyltransferase (EC 2.4.1.83). Genes: Dpm1 (BUPERY_R08696, A0A7L3HBD8)
  a di-trans,poly-cis-dolichyl phosphate + GDP-alpha-D-mannose = a di-trans,poly-cis-dolichyl beta-D-mannosyl phosphate + GDP [RHEA:21184]
Member: dolichyl-diphosphooligosaccharide--protein glycotransferase (EC 2.4.99.18). Genes: Stt3a (BUPERY_R10382, A0A7L3H7U0)
  a di-trans,poly-cis-dolichyl diphosphooligosaccharide + L-asparaginyl-[protein] = N(4)-(oligosaccharide-(1->4)-N-acetyl-beta-D-glucosaminyl-(1->4)-N-acetyl-beta-D-glucosaminyl)-L-asparaginyl-[protein] + a di-trans,poly-cis-dolichyl diphosphate + H(+) [RHEA:22980]
Member: galactosylgalactosylxylosylprotein 3-beta-glucuronosyltransferase (EC 2.4.1.135). Genes: B3gat1 (BUPERY_R04677, A0A7L3H8F4)
  3-O-(beta-D-galactosyl-(1->3)-beta-D-galactosyl-(1->4)-beta-D-xylosyl)-L-seryl-[protein] + UDP-alpha-D-glucuronate = 3-O-(beta-D-GlcA-(1->3)-beta-D-Gal-(1->3)-beta-D-Gal-(1->4)-beta-D-Xyl)-L-seryl-[protein] + UDP + H(+) [RHEA:24168]
Member: GDP-Man:Man1GlcNAc2-PP-dolichol alpha-1,3-mannosyltransferase (EC 2.4.1.132); GDP-Man:Man2GlcNAc2-PP-dolichol alpha-1,6-mannosyltransferase (EC 2.4.1.257). Genes: Alg2 (BUPERY_R05027, A0A7L3H945)
  a beta-D-Man-(1->4)-beta-D-GlcNAc-(1->4)-alpha-D-GlcNAc-diphospho-di-trans,poly-cis-dolichol + GDP-alpha-D-mannose = an alpha-D-Man-(1->3)-beta-D-Man-(1->4)-beta-D-GlcNAc-(1->4)-alpha-D-GlcNAc-diphospho-di-trans,poly-cis-dolichol + GDP + H(+) [RHEA:29515]
  an alpha-D-Man-(1->3)-beta-D-Man-(1->4)-beta-D-GlcNAc-(1->4)-alpha-D-GlcNAc-diphospho-di-trans,poly-cis-dolichol + GDP-alpha-D-mannose = an alpha-D-Man-(1->3)-[alpha-D-Man-(1->6)]-beta-D-Man-(1->4)-beta-D-GlcNAc-(1->4)-alpha-D-GlcNAc-diphospho-di-trans,poly-cis-dolichol + GDP + H(+) [RHEA:29519]
Member: GDP-Man:Man3GlcNAc2-PP-dolichol alpha-1,2-mannosyltransferase (EC 2.4.1.131). Genes: Alg11 (BUPERY_R00638, A0A7L3HEL6)
  an alpha-D-Man-(1->3)-[alpha-D-Man-(1->6)]-beta-D-Man-(1->4)-beta-D-GlcNAc-(1->4)-alpha-D-GlcNAc-diphospho-di-trans,poly-cis-dolichol + 2 GDP-alpha-D-mannose = an alpha-D-Man-(1->2)-alpha-D-Man-(1->2)-alpha-D-Man-(1->3)-[alpha-D-Man-(1->6)]-beta-D-Man-(1->4)-beta-D-GlcNAc-(1->4)-alpha-D-GlcNAc-diphospho-di-trans,poly-cis-dolichol + 2 GDP + 2 H(+) [RHEA:29523]
Member: dolichyl-P-Man:Man5GlcNAc2-PP-dolichol alpha-1,3-mannosyltransferase (EC 2.4.1.258). Genes: Alg3 (BUPERY_R03997, A0A7L3HSB6)
  an alpha-D-Man-(1->2)-alpha-D-Man-(1->2)-alpha-D-Man-(1->3)-[alpha-D-Man-(1->6)]-beta-D-Man-(1->4)-beta-D-GlcNAc-(1->4)-alpha-D-GlcNAc-diphospho-di-trans,poly-cis-dolichol + a di-trans,poly-cis-dolichyl beta-D-mannosyl phosphate = an alpha-D-Man-(1->2)-alpha-D-Man-(1->2)-alpha-D-Man-(1->3)-[alpha-D-Man-(1->3)-alpha-D-Man-(1->6)]-beta-D-Man-(1->4)-beta-D-GlcNAc-(1->4)-alpha-D-GlcNAc-diphospho-di-trans,poly-cis-dolichol + a di-trans,poly-cis-dolichyl phosphate + H(+) [RHEA:29527]
Member: dolichyl-P-Man:Man7GlcNAc2-PP-dolichol alpha-1,6-mannosyltransferase (EC 2.4.1.260). Genes: Alg12 (BUPERY_R03121, A0A7L3H677)
  an alpha-D-Man-(1->2)-alpha-D-Man-(1->2)-alpha-D-Man-(1->3)-[alpha-D-Man-(1->2)-alpha-D-Man-(1->3)-alpha-D-Man-(1->6)]-beta-D-Man-(1->4)-beta-D-GlcNAc-(1->4)-alpha-D-GlcNAc-diphospho-di-trans,poly-cis-dolichol + a di-trans,poly-cis-dolichyl beta-D-mannosyl phosphate = an alpha-D-Man-(1->2)-alpha-D-Man-(1->2)-alpha-D-Man-(1->3)-[alpha-D-Man-(1->2)-alpha-D-Man-(1->3)-[alpha-D-Man-(1->6)]-alpha-D-Man-(1->6)]-beta-D-Man-(1->4)-beta-D-GlcNAc-(1->4)-alpha-D-GlcNAc-diphospho-di-trans,poly-cis-dolichol + a di-trans,poly-cis-dolichyl phosphate + H(+) [RHEA:29535]
Member: protein O-mannose beta-1,4-N-acetylglucosaminyltransferase (EC 2.4.1.312). Genes: Pomgnt2 (BUPERY_R03676, A0A7L3GZQ7)
  3-O-(alpha-D-mannosyl)-L-threonyl-[protein] + UDP-N-acetyl-alpha-D-glucosamine = 3-O-(N-acetyl-beta-D-glucosaminyl-(1->4)-alpha-D-mannosyl)-L-threonyl-[protein] + UDP + H(+) [RHEA:37663]
Member: polypeptide N-acetylgalactosaminyltransferase (EC 2.4.1.41). Genes: Galnt10 (BUPERY_R03540, A0A7L3GYS1), Galnt6 (BUPERY_R06955, A0A7L3H216), Galnt11 (BUPERY_R04845, A0A7L3H3T9), Galnt16 (BUPERY_R07008, A0A7L3HHA5)
  L-threonyl-[protein] + UDP-N-acetyl-alpha-D-galactosamine = a 3-O-[N-acetyl-alpha-D-galactosaminyl]-L-threonyl-[protein] + UDP + H(+) [RHEA:52424]
  L-seryl-[protein] + UDP-N-acetyl-alpha-D-galactosamine = a 3-O-[N-acetyl-alpha-D-galactosaminyl]-L-seryl-[protein] + UDP + H(+) [RHEA:23956]
Member: ditrans,polycis-polyprenyl diphosphate synthase [(2E,6E)-farnesyl diphosphate specific] (EC 2.5.1.87). Genes: Nus1 (BUPERY_R04792, A0A7L3H7S1)
  n isopentenyl diphosphate + (2E,6E)-farnesyl diphosphate = a di-trans,poly-cis-polyprenyl diphosphate + n diphosphate [RHEA:53008]
Member: dolichyl-phosphate-mannose--protein mannosyltransferase (EC 2.4.1.109). Genes: Pomt1 (BUPERY_R00403, A0A7L3GUX0)
  a di-trans,poly-cis-dolichyl beta-D-mannosyl phosphate + L-threonyl-[protein] = 3-O-(alpha-D-mannosyl)-L-threonyl-[protein] + a di-trans,poly-cis-dolichyl phosphate + H(+) [RHEA:53396]
  a di-trans,poly-cis-dolichyl beta-D-mannosyl phosphate + L-seryl-[protein] = 3-O-(alpha-D-mannosyl)-L-seryl-[protein] + a di-trans,poly-cis-dolichyl phosphate + H(+) [RHEA:17377]
Member. Genes: Pomgnt1 (BUPERY_R05147, A0A7L3HRD1)
  3-O-(alpha-D-mannosyl)-L-threonyl-[protein] + UDP-N-acetyl-alpha-D-glucosamine = 3-O-(N-acetyl-beta-D-glucosaminyl-(1->2)-alpha-D-mannosyl)-L-threonyl-[protein] + UDP + H(+) [RHEA:54128]
Member. Genes: Fut7 (BUPERY_R11210, A0A7L3HS80)
  an N-acetyl-alpha-neuraminyl-(2->3)-beta-D-galactosyl-(1->4)-N-acetyl-beta-D-glucosaminyl derivative + GDP-beta-L-fucose = an alpha-Neu5Ac-(2->3)-beta-D-Gal-(1->4)-[alpha-L-Fuc-(1->3)]-beta-D-GlcNAc derivative + GDP + H(+) [RHEA:56076]
Member: 4-galactosyl-N-acetylglucosaminide 3-alpha-L-fucosyltransferase (EC 2.4.1.152). Genes: Fut9 (BUPERY_R11392, A0A7L3HK35)
  an N-acetyl-alpha-neuraminyl-(2->3)-beta-D-galactosyl-(1->4)-N-acetyl-beta-D-glucosaminyl derivative + GDP-beta-L-fucose = an alpha-Neu5Ac-(2->3)-beta-D-Gal-(1->4)-[alpha-L-Fuc-(1->3)]-beta-D-GlcNAc derivative + GDP + H(+) [RHEA:56076]
  a beta-D-galactosyl-(1->4)-N-acetyl-beta-D-glucosaminyl derivative + GDP-beta-L-fucose = a beta-D-galactosyl-(1->4)-[alpha-L-fucosyl-(1->3)]-N-acetyl-beta-D-glucosaminyl derivative + GDP + H(+) [RHEA:14257]
  a neolactoside nLc4Cer + GDP-beta-L-fucose = a neolactoside III(3)-alpha-Fuc-nLc4Cer + GDP + H(+) [RHEA:48376]
  an alpha-Neu5Ac-(2->3)-beta-D-Gal-(1->4)-beta-D-GlcNAc-(1->3)-beta-D-Gal-(1->4)-beta-D-GlcNAc derivative + GDP-beta-L-fucose = an alpha-Neu5Ac-(2->3)-beta-D-Gal-(1->4)-beta-D-GlcNAc-(1->3)-beta-D-Gal-(1->4)-[alpha-L-Fuc-(1->3)]-beta-D-GlcNAc derivative + GDP + H(+) [RHEA:68044]
  alpha-N-glycoloylneuraminosyl-(2->3)-beta-D-galactosyl-(1->4)-N-acetyl-beta-D-glucosaminyl-(1->3)-beta-D-galactosyl-(1->4)-N-acetyl-beta-D-glucosaminyl-(1->3)-beta-D-galactosyl-(1->4)-beta-D-glucosyl-(1<->1')-ceramide + GDP-beta-L-fucose = alpha-N-glycoloylneuraminosyl-(2->3)-beta-D-galactosyl-(1->4)-N-acetyl-beta-D-glucosaminyl-(1->3)-beta-D-galactosyl-(1->4)-[alpha-L-fucosyl-(1->3)]-N-acetyl-beta-D-glucosaminyl-(1->3)-beta-D-galactosyl-(1->4)-beta-D-glucosyl-(1<->1')-ceramide + GDP + H(+) [RHEA:48388]
  an alpha-L-Fuc-(1->2)-beta-D-Gal-(1->4)-beta-D-GlcNAc derivative + GDP-beta-L-fucose = an alpha-L-Fuc-(1->2)-beta-D-Gal-(1->4)-[alpha-L-Fuc-(1->3)]-beta-D-GlcNAc derivative + GDP + H(+) [RHEA:77191]
  beta-D-Gal-(1->4)-beta-D-GlcNAc-(1->3)-beta-D-Gal-(1->4)-D-Glc + GDP-beta-L-fucose = beta-D-Gal-(1->4)-[alpha-L-Fuc-(1->3)]-beta-D-GlcNAc-(1->3)-beta-D-Gal-(1->4)-D-Glc + GDP + H(+) [RHEA:77187]
  alpha-D-galactosyl-(1->3)-beta-D-galactosyl-(1->4)-N-acetyl-beta-D-glucosaminyl-(1->3)-beta-D-galactosyl-(1->4)-beta-D-glucosyl-(1<->1')-ceramide + GDP-beta-L-fucose = a neolactoside IV(3)-alpha-Gal,III(3)-alpha-Fuc-nLc4Cer + GDP + H(+) [RHEA:48380]
Member: 4-galactosyl-N-acetylglucosaminide 3-alpha-L-fucosyltransferase (EC 2.4.1.152). Genes: Fut4 (BUPERY_R11129, A0A7L3H5I4)
  an N-acetyl-alpha-neuraminyl-(2->3)-beta-D-galactosyl-(1->4)-N-acetyl-beta-D-glucosaminyl derivative + GDP-beta-L-fucose = an alpha-Neu5Ac-(2->3)-beta-D-Gal-(1->4)-[alpha-L-Fuc-(1->3)]-beta-D-GlcNAc derivative + GDP + H(+) [RHEA:56076]
  a beta-D-galactosyl-(1->4)-N-acetyl-beta-D-glucosaminyl derivative + GDP-beta-L-fucose = a beta-D-galactosyl-(1->4)-[alpha-L-fucosyl-(1->3)]-N-acetyl-beta-D-glucosaminyl derivative + GDP + H(+) [RHEA:14257]
  an alpha-Neu5Ac-(2->3)-beta-D-Gal-(1->4)-beta-D-GlcNAc-(1->3)-beta-D-Gal-(1->4)-beta-D-GlcNAc derivative + GDP-beta-L-fucose = an alpha-Neu5Ac-(2->3)-beta-D-Gal-(1->4)-beta-D-GlcNAc-(1->3)-beta-D-Gal-(1->4)-[alpha-L-Fuc-(1->3)]-beta-D-GlcNAc derivative + GDP + H(+) [RHEA:68044]
  an alpha-Neu5Ac-(2->3)-beta-D-Gal-(1->4)-beta-D-GlcNAc6S derivative + GDP-beta-L-fucose = an alpha-Neu5Ac-(2->3)-beta-D-Gal-(1->4)-[alpha-L-Fuc-(1->3)]-beta-D-GlcNAc6S derivative + GDP + H(+) [RHEA:62004]
Member: peptide-O-fucosyltransferase (EC 2.4.1.221). Genes: Fut11 (BUPERY_R09144, A0A7L3HGH5)
  L-seryl-[protein] + GDP-beta-L-fucose = 3-O-(alpha-L-fucosyl)-L-seryl-[protein] + GDP + H(+) [RHEA:63644]
  L-threonyl-[protein] + GDP-beta-L-fucose = 3-O-(alpha-L-fucosyl)-L-threonyl-[protein] + GDP + H(+) [RHEA:70491]
Member: peptide-O-fucosyltransferase (EC 2.4.1.221). Genes: Pofut1 (BUPERY_R09219, A0A7L3H346), Fut10 (BUPERY_R07444, A0A7L3HJX3)
  L-threonyl-[protein] + GDP-beta-L-fucose = 3-O-(alpha-L-fucosyl)-L-threonyl-[protein] + GDP + H(+) [RHEA:70491]
  L-seryl-[protein] + GDP-beta-L-fucose = 3-O-(alpha-L-fucosyl)-L-seryl-[protein] + GDP + H(+) [RHEA:63644]
Member: polyprenal reductase (EC 1.3.1.94); 3-oxo-5alpha-steroid 4-dehydrogenase (NADP(+)) (EC 1.3.1.22). Genes: Srd5a3 (BUPERY_R01636, A0A7L3H513)
  a di-trans,poly-cis-dolichal + NADP(+) = a di-trans,poly-cis-polyprenal + NADPH + H(+) [RHEA:80727]
  androst-4-ene-3,17-dione + NADPH + H(+) = 5alpha-androstan-3,17-dione + NADP(+) [RHEA:50816]
  17beta-hydroxy-5alpha-androstan-3-one + NADP(+) = testosterone + NADPH + H(+) [RHEA:50820]
  a 3-oxo-5alpha-steroid + NADP(+) = a 3-oxo-Delta(4)-steroid + NADPH + H(+) [RHEA:54384]
Other members. Genes: Rpn2 (BUPERY_R06281, A0A7L3GW38), Galnt9 (BUPERY_R07189, A0A7L3GWD2), Pomt2 (BUPERY_R04741, A0A7L3GXW1), Stt3b (BUPERY_R06399, A0A7L3GZS8), Ostc (BUPERY_R01475, A0A7L3H402), Rpn1 (BUPERY_R04502, A0A7L3H5W9), Ddost_0 (BUPERY_R01343, A0A7L3H710), B4galt3_0 (BUPERY_R04676, A0A7L3H8G9), Galnt2 (BUPERY_R02087, A0A7L3HAH8), Ext1 (BUPERY_R07396, A0A7L3HC86), Alg8 (BUPERY_R10516, A0A7L3HE72), Ogt (BUPERY_R07068, A0A7L3HG44), Magt1 (BUPERY_R00233, A0A7L3HH17), Ext1c (BUPERY_R00771, A0A7L3HJJ0), Galnt4 (BUPERY_R11422, A0A7L3HJJ2), Dpm3 (BUPERY_R11316, A0A7L3HKH6), Dad1 (BUPERY_R11960, A0A7L3HN11), Ddost_1 (BUPERY_R12301, A0A7L3HQ96), B4galt2 (BUPERY_R00688, A0A7L3HQV0)
